# Protein modification > glycosylation > N-linked glycosylation > dolichol-phosphate biosynthesis > dolichol kinase (DOK)

Organism: Vanilla planifolia
Source: MapMan bin assignment (PLAZA 5.0)

Genes assigned to this bin (1):
- HPP92_025805

Identifier: 18.1.1.1.4
Parent bin: Protein modification > glycosylation > N-linked glycosylation > dolichol-phosphate biosynthesis
